Siroheme biosynthesis in Streptomyces paludis

Class: Porphyrin-containing compound metabolism. Proteins placed by automatic annotation (unreviewed entries).

Sub-pathway: sirohydrochlorin from precorrin-2
Step 1 of 1: precorrin-2 dehydrogenase (EC 1.3.1.76). Genes: cobA (DVK44_03580, A0A345HJP2)
  precorrin-2 + NAD(+) = sirohydrochlorin + NADH + 2 H(+) [RHEA:15613]
